GMP biosynthesis in Ewingella americana

Class: Purine metabolism. Proteins placed by automatic annotation (unreviewed entries).

Sub-pathway: GMP from XMP (L-Gln route)
Step 1 of 1: GMP synthase (glutamine-hydrolyzing) (EC 6.3.5.2). Genes: guaA (EAH77_06530, A0A502GMZ5)
  XMP + L-glutamine + ATP + H2O = GMP + L-glutamate + AMP + diphosphate + 2 H(+) [RHEA:11680]
